Organism: Acidibrevibacterium fodinaquatile G45-3, genome GCF_003352165.1 (Alphaproteobacteria); 6 of 11 orthologous groups of one pathway present.

- ThiC, 4-amino-2-methyl-5-hydroxymethylpyrimidine (HMP) synthase ThiC (COG0422; EC 4.1.99.17): DEF76_RS18130 (WP_114913491.1, 607 aa)
  5-amino-1-(5-phospho-beta-D-ribosyl)imidazole + S-adenosyl-L-methionine = 4-amino-2-methyl-5-(phosphooxymethyl)pyrimidine + CO + 5'-deoxyadenosine + formate + L-methionine + 3 H(+)
- ThiD, Hydroxymethylpyrimidine/phosphomethylpyrimidine kinase (COG0351; EC 2.7.1.49;EC 2.7.4.7): DEF76_RS01255 (WP_205216067.1, 273 aa)
  4-amino-5-hydroxymethyl-2-methylpyrimidine + ATP = 4-amino-2-methyl-5-(phosphooxymethyl)pyrimidine + ADP + H(+); 4-amino-2-methyl-5-(phosphooxymethyl)pyrimidine + ATP = 4-amino-2-methyl-5-(diphosphooxymethyl)pyrimidine + ADP
- ThiS, Sulfur carrier protein ThiS (COG2104): DEF76_RS18140 (WP_114913492.1, 72 aa)
- ThiE, Thiamine monophosphate synthase (COG0352; EC 2.5.1.3): DEF76_RS06850 (WP_114911692.1, 196 aa), DEF76_RS09290 (WP_114912099.1, 213 aa)
  (1) 2-[(2R,5Z)-2-carboxy-4-methylthiazol-5(2H)-ylidene]ethyl phosphate + 4-amino-2-methyl-5-(diphosphooxymethyl)pyrimidine + 2 H(+) = thiamine phosphate + CO2 + diphosphate. (2) 2-(2-carboxy-4-methylthiazol-5-yl)ethyl phosphate + 4-amino-2-methyl-5-(diphosphooxymethyl)pyrimidine + 2 H(+) = thiamine phosphate + CO2 + diphosphate. (3) 4-methyl-5-(2-phosphooxyethyl)-thiazole + 4-amino-2-methyl-5-(diphosphooxymethyl)pyrimidine + H(+) = thiamine phosphate + diphosphate
- ThiG, Thiazole synthase ThiGH, ThiG subunit (COG2022; EC 2.8.1.10): DEF76_RS18145 (WP_114913493.1, 257 aa)
  [ThiS sulfur-carrier protein]-C-terminal-Gly-aminoethanethioate + 2-iminoacetate + 1-deoxy-D-xylulose 5-phosphate = [ThiS sulfur-carrier protein]-C-terminal Gly-Gly + 2-[(2R,5Z)-2-carboxy-4-methylthiazol-5(2H)-ylidene]ethyl phosphate + 2 H2O + H(+)
- ThiL, Thiamine monophosphate kinase (COG0611; EC 2.7.4.16): DEF76_RS00485 (WP_114910646.1, 317 aa)
  thiamine phosphate + ATP = thiamine diphosphate + ADP
Not found in this genome: ThiI (COG0301), ThiH (COG1060), ThiM (COG2145), ThiN (COG1564), ThiR (COG1992)

Pathway or system: Thiamine biosynthesis.
